# Fatty acid degradation - Niabella ginsenosidivorans
KEGG pathway nia00071
Organism: Niabella ginsenosidivorans (Prokaryotes > Bacteria > Bacteroidota > Niabella)
The steps and any description are KEGG's general ones. This genome's genes are matched to them by orthology.
Class: Metabolism > Lipid metabolism

## Reactions
(S)-3-Hydroxyhexadecanoyl-CoA <=> 3-Oxopalmitoyl-CoA. (S)-3-Hydroxyhexadecanoyl-CoA + NAD+ <=> 3-Oxopalmitoyl-CoA + NADH + H+ (R04737, EC 1.1.1.35). Catalysed by 3-hydroxyacyl-CoA dehydrogenase: A8C56_16445.
3-Oxopalmitoyl-CoA <=> Tetradecanoyl-CoA + Acetyl-CoA. Tetradecanoyl-CoA + Acetyl-CoA <=> CoA + 3-Oxopalmitoyl-CoA (R03991, EC 2.3.1.16). Catalysed by acetyl-CoA acyltransferase: A8C56_02280.
(S)-3-Hydroxytetradecanoyl-CoA <=> 3-Oxotetradecanoyl-CoA. (S)-3-Hydroxytetradecanoyl-CoA + NAD+ <=> 3-Oxotetradecanoyl-CoA + NADH (R04739, EC 1.1.1.35). Catalysed by 3-hydroxyacyl-CoA dehydrogenase: A8C56_16445.
3-Oxotetradecanoyl-CoA <=> Lauroyl-CoA + Acetyl-CoA. Lauroyl-CoA + Acetyl-CoA <=> CoA + 3-Oxotetradecanoyl-CoA (R03858, EC 2.3.1.16). Catalysed by acetyl-CoA acyltransferase: A8C56_02280.
(S)-3-Hydroxydodecanoyl-CoA <=> 3-Oxododecanoyl-CoA. (S)-3-Hydroxydodecanoyl-CoA + NAD+ <=> 3-Oxododecanoyl-CoA + NADH + H+ (R04741, EC 1.1.1.35). Catalysed by 3-hydroxyacyl-CoA dehydrogenase: A8C56_16445.
3-Oxododecanoyl-CoA <=> Decanoyl-CoA + Acetyl-CoA. Decanoyl-CoA + Acetyl-CoA <=> CoA + 3-Oxododecanoyl-CoA (R04742, EC 2.3.1.16). Catalysed by acetyl-CoA acyltransferase: A8C56_02280.
(S)-Hydroxydecanoyl-CoA <=> 3-Oxodecanoyl-CoA. (S)-Hydroxydecanoyl-CoA + NAD+ <=> 3-Oxodecanoyl-CoA + NADH + H+ (R04743, EC 1.1.1.35). Catalysed by 3-hydroxyacyl-CoA dehydrogenase: A8C56_16445.
3-Oxodecanoyl-CoA <=> Octanoyl-CoA + Acetyl-CoA. Octanoyl-CoA + Acetyl-CoA <=> CoA + 3-Oxodecanoyl-CoA (R03778, EC 2.3.1.16). Catalysed by acetyl-CoA acyltransferase: A8C56_02280.
(S)-3-Hydroxyoctanoyl-CoA <=> 3-Oxooctanoyl-CoA. (S)-3-Hydroxyoctanoyl-CoA + NAD+ <=> 3-Oxooctanoyl-CoA + NADH + H+ (R04745, EC 1.1.1.35). Catalysed by 3-hydroxyacyl-CoA dehydrogenase: A8C56_16445.
3-Oxooctanoyl-CoA <=> Hexanoyl-CoA + Acetyl-CoA. Hexanoyl-CoA + Acetyl-CoA <=> CoA + 3-Oxooctanoyl-CoA (R04747, EC 2.3.1.16). Catalysed by acetyl-CoA acyltransferase: A8C56_02280.
(S)-Hydroxyhexanoyl-CoA <=> 3-Oxohexanoyl-CoA. (S)-Hydroxyhexanoyl-CoA + NAD+ <=> 3-Oxohexanoyl-CoA + NADH + H+ (R04748, EC 1.1.1.35). Catalysed by 3-hydroxyacyl-CoA dehydrogenase: A8C56_16445.
3-Oxohexanoyl-CoA <=> Butanoyl-CoA + Acetyl-CoA. Acetyl-CoA + Butanoyl-CoA <=> CoA + 3-Oxohexanoyl-CoA (R01177, EC 2.3.1.16, 2.3.1.9). Catalysed by acetyl-CoA C-acetyltransferase: A8C56_08680; acetyl-CoA acyltransferase: A8C56_02280.
(S)-3-Hydroxybutanoyl-CoA <=> Acetoacetyl-CoA. (S)-3-Hydroxybutanoyl-CoA + NAD+ <=> Acetoacetyl-CoA + NADH + H+ (R01975, EC 1.1.1.35). Catalysed by 3-hydroxyacyl-CoA dehydrogenase: A8C56_16445.
Acetoacetyl-CoA <=> Acetyl-CoA. 2 Acetyl-CoA <=> CoA + Acetoacetyl-CoA (R00238, EC 2.3.1.16, 2.3.1.9). Catalysed by acetyl-CoA C-acetyltransferase: A8C56_08680; acetyl-CoA acyltransferase: A8C56_02280.
Hexadecanoic acid <=> Palmitoyl-CoA. ATP + Hexadecanoic acid + CoA <=> AMP + Palmitoyl-CoA + Diphosphate (R01280, EC 6.2.1.3). Catalysed by long-chain-fatty-acid---CoA ligase: A8C56_17800.
Glutaryl-CoA => Crotonoyl-CoA. Glutaryl-CoA + FAD <=> FADH2 + Crotonoyl-CoA + CO2 (R02487, EC 1.3.8.6). Catalysed by glutaryl-CoA dehydrogenase: A8C56_03465.
Primary alcohol <=> Aldehyde. Primary alcohol + NAD+ <=> Aldehyde + NADH + H+ (R00623, EC 1.1.1.1). Catalysed by alcohol dehydrogenase, propanol-preferring: A8C56_07455.
Aldehyde <=> Fatty acid. Aldehyde + NAD+ + H2O <=> Fatty acid + NADH + H+ (R00631, EC 1.2.1.3). Catalysed by aldehyde dehydrogenase (NAD+): A8C56_17435.

## Modules complete in this genome
beta-Oxidation, acyl-CoA synthesis (M00086)
